A KEGG organism pathway
Organism: Bradyrhizobium symbiodeficiens (Prokaryotes > Bacteria > Alphaproteobacteria > Bradyrhizobium)
The steps and any description are KEGG's general ones. This genome's genes are matched to them by orthology.

Reactions
  L-Tyrosine => L-Tyrosyl-tRNA(Tyr). ATP + L-Tyrosine + tRNA(Tyr) <=> AMP + Diphosphate + L-Tyrosyl-tRNA(Tyr) (R02918, EC 6.1.1.1). Catalysed by tyrosyl-tRNA synthetase: tyrS (CIT39_13370).
  L-Alanine => L-Alanyl-tRNA. ATP + L-Alanine + tRNA(Ala) <=> AMP + Diphosphate + L-Alanyl-tRNA (R03038, EC 6.1.1.7). Catalysed by alanyl-tRNA synthetase: alaS (CIT39_20080).
  L-Arginine => L-Arginyl-tRNA(Arg). ATP + L-Arginine + tRNA(Arg) <=> AMP + Diphosphate + L-Arginyl-tRNA(Arg) (R03646, EC 6.1.1.19). Catalysed by arginyl-tRNA synthetase: argS (CIT39_15530).
  L-Asparaginyl-tRNA(Asn) => L-Aspartyl-tRNA(Asn). L-Asparaginyl-tRNA(Asn) + L-Glutamate + Orthophosphate + ADP <=> L-Aspartyl-tRNA(Asn) + L-Glutamine + ATP + H2O (R04212, EC 6.3.5.6). Catalysed by aspartyl-tRNA(Asn)/glutamyl-tRNA(Gln) amidotransferase subunit A: CIT39_09680, CIT39_27525, CIT39_10455, CIT39_10465, CIT39_19375, CIT39_08400, gatA (CIT39_17025); aspartyl-tRNA(Asn)/glutamyl-tRNA(Gln) amidotransferase subunit B: gatB (CIT39_17015); aspartyl-tRNA(Asn)/glutamyl-tRNA(Gln) amidotransferase subunit C: gatC (CIT39_17035).
  L-Cysteine => L-Cysteinyl-tRNA(Cys). ATP + L-Cysteine + tRNA(Cys) <=> AMP + Diphosphate + L-Cysteinyl-tRNA(Cys) (R03650, EC 6.1.1.16). Catalysed by cysteinyl-tRNA synthetase: cysS (CIT39_10980).
  L-Glutamine => Glutaminyl-tRNA. ATP + L-Glutamine + tRNA(Gln) <=> AMP + Diphosphate + Glutaminyl-tRNA (R03652, EC 6.1.1.18). Catalysed by glutaminyl-tRNA synthetase: CIT39_15910.
  Glutaminyl-tRNA => L-Glutamyl-tRNA(Gln). Glutaminyl-tRNA + L-Glutamate + Orthophosphate + ADP <=> L-Glutamyl-tRNA(Gln) + L-Glutamine + ATP + H2O (R03905, EC 6.3.5.7). Catalysed by aspartyl-tRNA(Asn)/glutamyl-tRNA(Gln) amidotransferase subunit A: CIT39_09680, CIT39_27525, CIT39_10455, CIT39_10465, CIT39_19375, CIT39_08400, gatA; aspartyl-tRNA(Asn)/glutamyl-tRNA(Gln) amidotransferase subunit B: gatB; aspartyl-tRNA(Asn)/glutamyl-tRNA(Gln) amidotransferase subunit C: gatC.
  Glycine => Glycyl-tRNA(Gly). ATP + Glycine + tRNA(Gly) <=> AMP + Diphosphate + Glycyl-tRNA(Gly) (R03654, EC 6.1.1.14). Catalysed by glycyl-tRNA synthetase alpha chain: CIT39_05955; glycyl-tRNA synthetase beta chain: glyS (CIT39_05960).
  L-Histidine => L-Histidyl-tRNA(His). ATP + L-Histidine + tRNA(His) <=> AMP + Diphosphate + L-Histidyl-tRNA(His) (R03655, EC 6.1.1.21). Catalysed by histidyl-tRNA synthetase: hisS (CIT39_02535).
  L-Isoleucine => L-Isoleucyl-tRNA(Ile). ATP + L-Isoleucine + tRNA(Ile) <=> AMP + Diphosphate + L-Isoleucyl-tRNA(Ile) (R03656, EC 6.1.1.5). Catalysed by isoleucyl-tRNA synthetase: ileS (CIT39_02405).
  L-Leucine => L-Leucyl-tRNA. ATP + L-Leucine + tRNA(Leu) <=> AMP + Diphosphate + L-Leucyl-tRNA (R03657, EC 6.1.1.4). Catalysed by leucyl-tRNA synthetase: leuS (CIT39_31360).
  L-Lysine => L-Lysyl-tRNA. ATP + L-Lysine + tRNA(Lys) <=> AMP + Diphosphate + L-Lysyl-tRNA (R03658, EC 6.1.1.6). Catalysed by lysyl-tRNA synthetase, class I: CIT39_28850.
  L-Methionine => L-Methionyl-tRNA. ATP + L-Methionine + tRNA(Met) <=> AMP + Diphosphate + L-Methionyl-tRNA (R03659, EC 6.1.1.10). Catalysed by methionyl-tRNA synthetase: metG (CIT39_14435).
  L-Methionyl-tRNA + 10-Formyltetrahydrofolate <=> Tetrahydrofolate + N-Formylmethionyl-tRNA (R03940, EC 2.1.2.9). Catalysed by methionyl-tRNA formyltransferase: fmt (CIT39_28630), CIT39_15170.
  L-Phenylalanine => L-Phenylalanyl-tRNA(Phe). ATP + L-Phenylalanine + tRNA(Phe) <=> AMP + Diphosphate + L-Phenylalanyl-tRNA(Phe) (R03660, EC 6.1.1.20). Catalysed by phenylalanyl-tRNA synthetase alpha chain: pheS (CIT39_30975); phenylalanyl-tRNA synthetase beta chain: pheT (CIT39_30980).
  L-Proline => L-Prolyl-tRNA(Pro). ATP + L-Proline + tRNA(Pro) <=> AMP + Diphosphate + L-Prolyl-tRNA(Pro) (R03661, EC 6.1.1.15). Catalysed by prolyl-tRNA synthetase: CIT39_16120.
  L-Serine => L-Seryl-tRNA(Ser). ATP + L-Serine + tRNA(Ser) <=> AMP + Diphosphate + L-Seryl-tRNA(Ser) (R03662, EC 6.1.1.11). Catalysed by seryl-tRNA synthetase: serS (CIT39_15485).
  L-Threonine => L-Threonyl-tRNA(Thr). ATP + L-Threonine + tRNA(Thr) <=> AMP + Diphosphate + L-Threonyl-tRNA(Thr) (R03663, EC 6.1.1.3). Catalysed by threonyl-tRNA synthetase: thrS (CIT39_19025).
  L-Tryptophan => L-Tryptophanyl-tRNA(Trp). ATP + L-Tryptophan + tRNA(Trp) <=> AMP + Diphosphate + L-Tryptophanyl-tRNA(Trp) (R03664, EC 6.1.1.2). Catalysed by tryptophanyl-tRNA synthetase: trpS (CIT39_30455).
  L-Valine => L-Valyl-tRNA(Val). ATP + L-Valine + tRNA(Val) <=> AMP + Diphosphate + L-Valyl-tRNA(Val) (R03665, EC 6.1.1.9). Catalysed by valyl-tRNA synthetase: CIT39_14185.
  L-Aspartate => L-Aspartyl-tRNA(Asp). tRNA(Asp) + L-Aspartate + ATP <=> L-Aspartyl-tRNA(Asp) + Diphosphate + AMP (R05577, EC 6.1.1.12). Catalysed by aspartyl-tRNA synthetase: aspS (CIT39_12590).
  L-Glutamate => L-Glutamyl-tRNA(Glu). tRNA(Glu) + L-Glutamate + ATP <=> L-Glutamyl-tRNA(Glu) + Diphosphate + AMP (R05578, EC 6.1.1.17). Catalysed by glutamyl-tRNA synthetase: gltX (CIT39_15915).
  L-Serine => L-Seryl-tRNA(Sec). ATP + L-Serine + tRNA(Sec) <=> AMP + Diphosphate + L-Seryl-tRNA(Sec) (R08218, EC 6.1.1.11). Catalysed by seryl-tRNA synthetase: serS.

Other genes on the map
  CIT39_30800: tRNA-Ala [K14218]
  CIT39_31705: tRNA-Ala [K14218]
  CIT39_01315: tRNA-Ala [K14218]
  CIT39_30150: tRNA-Arg [K14219]
  CIT39_28560: tRNA-Arg [K14219]
  CIT39_00200: tRNA-Arg [K14219]
  CIT39_17980: tRNA-Arg [K14219]
  CIT39_13975: tRNA-Arg [K14219]
  CIT39_14160: tRNA-Asn [K14220]
  CIT39_16300: tRNA-Asp [K14221]
  CIT39_14115: tRNA-Cys [K14222]
  CIT39_07090: tRNA-Gln [K14223]
  CIT39_11460: tRNA-Gln [K14223]
  CIT39_03175: tRNA-Glu [K14224]
  CIT39_13750: tRNA-Glu [K14224]
  CIT39_28960: tRNA-Gly [K14225]
  CIT39_31500: tRNA-Gly [K14225]
  CIT39_18765: tRNA-Gly [K14225]
  CIT39_02875: tRNA-His [K14226]
  CIT39_01310: tRNA-Ile [K14227]
  CIT39_16395: tRNA-Leu [K14228]
  CIT39_30905: tRNA-Leu [K14228]
  CIT39_00995: tRNA-Leu [K14228]
  CIT39_17610: tRNA-Leu [K14228]
  CIT39_19295: tRNA-Leu [K14228]
  CIT39_23045: tRNA-Lys [K14229]
  CIT39_14950: tRNA-Lys [K14229]
  CIT39_25310: tRNA-Met [K14230]
  CIT39_27360: tRNA-Met [K14230]
  CIT39_04385: tRNA-Ile [K14230]
  CIT39_28000: tRNA-Phe [K14231]
  CIT39_13845: tRNA-Pro [K14232]
  CIT39_06130: tRNA-Pro [K14232]
  CIT39_16650: tRNA-Pro [K14232]
  CIT39_16990: tRNA-Ser [K14233]
  CIT39_32790: tRNA-Ser [K14233]
  CIT39_32400: tRNA-Ser [K14233]
  CIT39_14575: tRNA-Ser [K14233]
  CIT39_18840: tRNA-Thr [K14234]
  CIT39_31635: tRNA-Thr [K14234]
  CIT39_28065: tRNA-Thr [K14234]
  CIT39_18565: tRNA-Trp [K14235]
  CIT39_18815: tRNA-Tyr [K14236]
  CIT39_03850: tRNA-Val [K14237]
  CIT39_01750: tRNA-Val [K14237]
  CIT39_16360: tRNA-Val [K14237]

Name of this pathway: Aminoacyl-tRNA biosynthesis - Bradyrhizobium symbiodeficiens
KEGG pathway bsym00970
Class: Genetic Information Processing > Translation
